One subsystem of EMBL GEMs Wenyingzhuangia marina DSM 100572, a genome-scale metabolic model of Wenyingzhuangia marina DSM 100572: 37 reactions and 21 genes.
The model file names no subsystems; reactions are grouped by the subsystem or pathway that their identifiers have in BiGG, VMH, KEGG or MetaCyc, so a group may be only a fragment of its pathway.

1. L-arabinose transport via proton symport
   L-Arabinose [extracellular space] + H+ [extracellular space] ⇌ L-Arabinose [cytosol] + H+ [cytosol]
   Genes: WP_073120450.1

2. L asparagine reversible transport via proton symport
   L-Asparagine [extracellular space] + H+ [extracellular space] ⇌ L-Asparagine [cytosol] + H+ [cytosol]

3. Cadminum transport out via antiport
   Cadmium [cytosol] + H+ [extracellular space] + Potassium [extracellular space] → H+ [cytosol] + Potassium [cytosol] + Cadmium [extracellular space]
   Genes: WP_073119283.1

4. Citrulline reversible transport via proton symport
   H+ [extracellular space] + L-Citrulline [extracellular space] ⇌ L-Citrulline [cytosol] + H+ [cytosol]

5. Citrate transport in via Ni complex
   Citrate [extracellular space] + H+ [extracellular space] + Nickel [extracellular space] → Citrate [cytosol] + H+ [cytosol] + Nickel [cytosol]

6. Citrate transport in via Co complex
   Citrate [extracellular space] + Co2+ [extracellular space] + H+ [extracellular space] → Citrate [cytosol] + Co2+ [cytosol] + H+ [cytosol]

7. Cytosine transport in via proton symport
   Cytosine [extracellular space] + H+ [extracellular space] → Cytosine [cytosol] + H+ [cytosol]

8. Cys Gly transport in via symport
   Cys-Gly [extracellular space] + H+ [extracellular space] → Cys-Gly [cytosol] + H+ [cytosol]

9. Diacetyl transport out via proton antiport
   H+ [extracellular space] + Diacetyl [cytosol] → H+ [cytosol] + Diacetyl [extracellular space]

10. Iron (II) transport via ABC system
   ATP [cytosol] + H2O [cytosol] + Fe2+ [extracellular space] → ADP [cytosol] + Fe2+ [cytosol] + H+ [cytosol] + Phosphate [cytosol]
   Genes: WP_073118743.1 or WP_073122089.1 or WP_073122140.1 or (WP_073118740.1 and WP_073118743.1)

11. D galactose transport in via proton symport
   D-Galactose [extracellular space] + H+ [extracellular space] → D-Galactose [cytosol] + H+ [cytosol]
   Genes: WP_073119794.1 or WP_073120450.1

12. Glucan transport via ATP transporter
   ATP [cytosol] + H2O [cytosol] + Beta-1,3/1,4-glucan (Barley, n=6, Glc beta1->3,4 Glc) [extracellular space] → ADP [cytosol] + H+ [cytosol] + Phosphate [cytosol] + Beta-1,3/1,4-glucan (Barley, n=6, Glc beta1->3,4 Glc) [cytosol]

13. Glucan transport via ATP transporter
   ATP [cytosol] + H2O [cytosol] + Beta-1,3/1,4-glucan (Barley, n=4, Glc beta1->3,4 Glc) [extracellular space] → ADP [cytosol] + H+ [cytosol] + Phosphate [cytosol] + Beta-1,3/1,4-glucan (Barley, n=4, Glc beta1->3,4 Glc) [cytosol]

14. L glutamate transport via proton symport  reversible
   L-Glutamate [extracellular space] + H+ [extracellular space] ⇌ L-Glutamate [cytosol] + H+ [cytosol]
   Genes: WP_073118745.1

15. Na+/glutamate symport
   L-Glutamate [extracellular space] + Sodium [extracellular space] → L-Glutamate [cytosol] + Sodium [cytosol]
   Genes: WP_073118745.1

16. Hexadecanoate transport via proton symport
   H+ [periplasm] + Hexadecanoate (n-C16:0) [periplasm] → H+ [cytosol] + Hexadecanoate (n-C16:0) [cytosol]
   Genes: WP_073120922.1

17. Inositol transport in via proton symport
   H+ [extracellular space] + Myo-Inositol [extracellular space] ⇌ H+ [cytosol] + Myo-Inositol [cytosol]

18. Potassium transport via uniport (facilitated diffusion)
   Potassium [extracellular space] → Potassium [cytosol]
   Genes: WP_073120763.1

19. Lactose transport via PEP:Pyr PTS
   Phosphoenolpyruvate [cytosol] + Lactose [extracellular space] → Pyruvate [cytosol] + Lactose-6-phosphate [cytosol]

20. L-leucine transport in via sodium symport
   L-Leucine [periplasm] + Sodium [periplasm] ⇌ L-Leucine [cytosol] + Sodium [cytosol]

21. Laminoribiose transport via ABC-transporter
   ATP [cytosol] + H2O [cytosol] + Laminaribiose [extracellular space] → ADP [cytosol] + H+ [cytosol] + Phosphate [cytosol] + Laminaribiose [cytosol]

22. MALTHPabc
   ATP [cytosol] + H2O [cytosol] + Maltoheptaose [extracellular space] → ADP [cytosol] + H+ [cytosol] + Maltoheptaose [cytosol] + Phosphate [cytosol]

23. Magnesium transport via ABC system, EC 3.6.3.2
   ATP [cytosol] + H2O [cytosol] + Magnesium [extracellular space] → ADP [cytosol] + H+ [cytosol] + Magnesium [cytosol] + Phosphate [cytosol]
   Genes: WP_073120590.1

24. Magnesium transport in/out via permease (no H+)
   Magnesium [extracellular space] → Magnesium [cytosol]
   Genes: WP_073121837.1 or WP_073121925.1

25. Manganese transport via ABC system, EC 3.6.3.35
   ATP [cytosol] + H2O [cytosol] + Mn2+ [extracellular space] → ADP [cytosol] + H+ [cytosol] + Mn2+ [cytosol] + Phosphate [cytosol]
   Genes: WP_073118244.1 and WP_073118245.1 and WP_073118246.1 and WP_073118247.1

26. Sodium proton antiporter (H:NA is 2)
   Sodium [cytosol] + 2 H+ [extracellular space] → 2 H+ [cytosol] + Sodium [extracellular space]
   Genes: WP_073118337.1

27. Ammonia ireversible transport (periplasm)
   H+ [periplasm] + Ammonium [periplasm] → H+ [cytosol] + Ammonium [cytosol]
   Genes: WP_073121438.1

28. Nitrate transport in via proton symport
   H+ [extracellular space] + Nitrate [extracellular space] → H+ [cytosol] + Nitrate [cytosol]

29. Sulfate transport in via proton symport
   H+ [extracellular space] + Sulfate [extracellular space] → H+ [cytosol] + Sulfate [cytosol]
   Genes: WP_073119498.1 or WP_073120977.1

30. Sulfur diffusion
   Sulfur [extracellular space] ⇌ Sulfur [cytosol]
   Genes: none (spontaneous)

31. Trehalose transport via PEP:Pyr PTS, EC 2.7.1.69
   Phosphoenolpyruvate [cytosol] + Trehalose [extracellular space] → Pyruvate [cytosol] + Alpha,alpha'-Trehalose 6-phosphate [cytosol]

32. Xylotriose ABC transport
   ATP [cytosol] + H2O [cytosol] + Xylotriose [extracellular space] → ADP [cytosol] + H+ [cytosol] + Phosphate [cytosol] + Xylotriose [cytosol]

33. Oligo-xylan ABC transport
   ATP [cytosol] + H2O [cytosol] + Xylan (4 backbone units, 1 glcur side chain) [extracellular space] → ADP [cytosol] + H+ [cytosol] + Phosphate [cytosol] + Xylan (4 backbone units, 1 glcur side chain) [cytosol]

34. Xylobiose ABC transport
   ATP [cytosol] + H2O [cytosol] + Xylobiose [extracellular space] → ADP [cytosol] + H+ [cytosol] + Phosphate [cytosol] + Xylobiose [cytosol]

35. D-xylose transport in via proton symport
   H+ [extracellular space] + D-Xylose [extracellular space] → H+ [cytosol] + D-Xylose [cytosol]
   Genes: WP_073120450.1

36. Citrate transport in via Zn complex
   Citrate [extracellular space] + H+ [extracellular space] + Zinc [extracellular space] → Citrate [cytosol] + H+ [cytosol] + Zinc [cytosol]

37. Zinc transport out via antiport
   Zinc [cytosol] + H+ [extracellular space] + Potassium [extracellular space] → H+ [cytosol] + Potassium [cytosol] + Zinc [extracellular space]
   Genes: WP_073119283.1

Subsystem: Transport